2-O-α-mannosyl-D-glycerate degradation

Organism: Brachypodium distachyon
Source: BrachyCyc Gramene table (computationally predicted pathway/genome database)

Steps:
1. 2-O-(6-phospho-α-D-mannosyl)-D-glycerate + H2O => D-mannopyranose 6-phosphate + D-glycerate (EC 3.2.1; RXN0-5216)
   enzyme: alpha-mannosidase activity, encoded by BRADI1G44550, BRADI3G21117, BRADI4G17317, BRADI4G17327
2. D-glycerate + ATP => H+ + 2-phospho-D-glycerate + ADP (EC 2.7.1.165; GKI-RXN)
   no enzyme is linked to this step in the database

Genes (4): BRADI1G44550, BRADI3G21117, BRADI4G17317, BRADI4G17327

Identifier: PWY0-1300
Pathway class: Sugar Derivative Degradation
Linked pathways: α-D-mannopyranose 6-phosphate -> D-mannose degradation
Evidence in the reference record: experimental
